One subsystem of EMBL GEMs Pseudonocardia autotrophica DSM 43083, a genome-scale metabolic model of Pseudonocardia autotrophica DSM 43083: 5 reactions and 11 genes.
The model file names no subsystems; reactions are grouped by the subsystem or pathway that their identifiers have in BiGG, VMH, KEGG or MetaCyc, so a group may be only a fragment of its pathway.

- H+ + NADH + 3-Hydroxypropanal <=> NAD+ + 1,3-Propanediol in the cytosol. 1,3-propanediol dehydrogenase (EC 1.1.1.202), encoded by WP_073576638.1 or WP_073576909.1.
- H+ + NADPH + Succinic semialdehyde <=> Gamma-hydroxybutyrate + NADP+ in the cytosol. Gamma-hydroxybutyrate dehydrogenase (NADPH) (EC 1.1.1.-, 1.1.1.), encoded by WP_073577590.1.
- Myo-Inositol + NAD+ => H+ + NADH + 2-Inosose in the cytosol. Inositol 2-dehydrogenase (EC 1.1.1.18), encoded by WP_073574002.1 or WP_073575876.1.
- Acetoacetate + Succinyl-CoA => Acetoacetyl-CoA + Succinate in the cytosol. 3-oxoacid CoA-transferase (Succinyl-CoA: acetoacetate) (EC 2.8.3.5), encoded by WP_073575497.1 or (WP_073574289.1 and WP_073574290.1).
- Menaquinone 8 [cytosol] + Succinate [cytosol] + 2 H+ [periplasm] => Fumarate [cytosol] + 2 H+ [cytosol] + Menaquinol 8 [cytosol]. Fumarate reductase / succinate dehydrogenase (irreversible) (periplasmic, membrane potential dissipating), encoded by WP_062396708.1 and WP_073577412.1 and WP_083658973.1.

Genes: WP_073576638.1, WP_073576909.1, WP_062396708.1, WP_073577412.1, WP_083658973.1, WP_073577590.1, WP_073574002.1, WP_073575876.1, WP_073575497.1, WP_073574289.1, WP_073574290.1

Subsystem: Central Metabolism